Arginine and proline metabolism - Salinigranum rubrum
KEGG pathway srub00330
Organism: Salinigranum rubrum (Prokaryotes > Archaea > Methanobacteriota > Salinigranum)
Projected from a reference pathway through KEGG orthologs, so not all of it need apply to this organism.
Class: Metabolism > Amino acid metabolism

Polyamine biosynthesis, arginine => agmatine => putrescine => spermidine (module M00133, partly present):
1. L-Arginine => Agmatine. L-Arginine <=> Agmatine + CO2 (R00566, EC 4.1.1.19). Catalysed by arginine decarboxylase: C2R22_20465.
2. Agmatine => Putrescine. Agmatine + H2O <=> Putrescine + Urea (R01157, EC 3.5.3.11). Catalysed by agmatinase: speB (C2R22_12270), speB (C2R22_16835), C2R22_18865.
3. New starting compound: S-Adenosyl-L-methionine => S-Adenosylmethioninamine. Reaction R00178. No gene is listed for this step.
4. S-Adenosylmethioninamine + Putrescine => Spermidine. S-Adenosylmethioninamine + Putrescine <=> 5'-Methylthioadenosine + Spermidine (R01920, EC 2.5.1.16). Catalysed by spermidine synthase: C2R22_02260.

Further reactions:
* N4-Acetylaminobutanal => 4-Acetamidobutanoate. N4-Acetylaminobutanal + NAD+ + H2O <=> 4-Acetamidobutanoate + NADH + H+ (R05050, EC 1.2.1.3). Catalysed by aldehyde dehydrogenase (NAD+): C2R22_07570, C2R22_04295.
* Putrescine => gamma-L-Glutamylputrescine. ATP + L-Glutamate + Putrescine <=> ADP + Orthophosphate + gamma-L-Glutamylputrescine (R07414, EC 6.3.1.11). Catalysed by gamma-glutamylputrescine synthase: C2R22_13375.
* L-Proline => (S)-1-Pyrroline-5-carboxylate. L-Proline + Quinone <=> (S)-1-Pyrroline-5-carboxylate + Hydroquinone (R01253, EC 1.5.5.2). Catalysed by proline dehydrogenase: C2R22_07585.
* L-Arginine => L-Ornithine. L-Arginine + H2O <=> L-Ornithine + Urea (R00551, EC 3.5.3.1). Catalysed by arginase: rocF (C2R22_09540), C2R22_12955.
* 4-Guanidinobutanamide => 4-Guanidinobutanoate. 4-Guanidinobutanamide + H2O <=> 4-Guanidinobutanoate + Ammonia (R03180, EC 3.5.1.4). Catalysed by amidase: C2R22_00885, C2R22_20285, C2R22_03220.
* 4-Aminobutyraldehyde => 4-Aminobutanoate. 4-Aminobutyraldehyde + NADP+ + H2O <=> 4-Aminobutanoate + NADPH + H+ (R01986, EC 1.2.1.3). Catalysed by aldehyde dehydrogenase (NAD+): C2R22_07570, C2R22_04295.
* 4-Aminobutyraldehyde => 4-Aminobutanoate. 4-Aminobutyraldehyde + NAD+ + H2O <=> 4-Aminobutanoate + NADH + H+ (R02549, EC 1.2.1.3). Catalysed by aldehyde dehydrogenase (NAD+): C2R22_07570, C2R22_04295.
* Creatinine <=> Creatine. Creatinine + H2O <=> Creatine (R01884, EC 3.5.2.10). Catalysed by creatinine amidohydrolase: C2R22_04625, C2R22_08685.
* Creatinine => N-Methylhydantoin. Creatinine + H2O <=> N-Methylhydantoin + Ammonia (R02922, EC 3.5.4.21). Catalysed by cytosine/creatinine deaminase: C2R22_03415, C2R22_07945.
* N-Methylhydantoin <=> N-Carbamoylsarcosine. ATP + N-Methylhydantoin + 2 H2O <=> ADP + Orthophosphate + N-Carbamoylsarcosine (R03187, EC 3.5.2.14). Catalysed by N-methylhydantoinase A: C2R22_10065, C2R22_19030; N-methylhydantoinase B: C2R22_09980, C2R22_10070.
* L-erythro-4-Hydroxyglutamate => (4R)-4-Hydroxy-2-oxoglutarate. L-erythro-4-Hydroxyglutamate + 2-Oxoglutarate <=> (4R)-4-Hydroxy-2-oxoglutarate + L-Glutamate (R05052, EC 2.6.1.1). Catalysed by aspartate aminotransferase: C2R22_04050, C2R22_06190, C2R22_09780, C2R22_15600, C2R22_04405.
* Peptide => L-Proline. Peptide + H2O <=> L-Proline + Peptide (R00135, EC 3.4.11.5). Catalysed by proline iminopeptidase: C2R22_16985.
